Organism: Rattus norvegicus (translated from human by orthology)
Evidence: text mining, prediction, high-throughput screens or automatic expansion of pathway diagrams; not curated as such by hand

Text-mined or predicted regulation:
Transcription factors without a cited paper, each regulates transcription of [this gene product]: A0A8I5ZMQ8 [ARACNe-GTEx, PAZAR, DoRothEA confidence D]; A6IHU9, Egr1, Ets1, Fos, Foxa1, Foxp1, Gata2, Prdm14, Runx1 [PAZAR, DoRothEA confidence D]; Cebpz, Sp2, Twist1 [ReMap, DoRothEA confidence D]

Target: Fbxo8
Identifier: A0A0G2K0C3